# Sulfur metabolism - Cryptococcus tetragattii
KEGG pathway cteg00920
Organism: Cryptococcus tetragattii (Eukaryotes > Fungi > Basidiomycetes > Tremellomycetes)
Projected from a reference pathway through KEGG orthologs, so not all of it need apply to this organism.
Class: Metabolism > Energy metabolism

Assimilatory sulfate reduction, sulfate => H2S (module M00176, complete in this genome):
Step 1: Sulfate <=> Adenylyl sulfate. ATP + Sulfate <=> Diphosphate + Adenylyl sulfate (R00529, EC 2.7.7.4). Catalysed by sulfate adenylyltransferase: I308_104873 (91991729).
Step 2: Adenylyl sulfate => 3'-Phosphoadenylyl sulfate. ATP + Adenylyl sulfate <=> ADP + 3'-Phosphoadenylyl sulfate (R00509, EC 2.7.1.25). Catalysed by adenylylsulfate kinase: I308_103186 (91990042).
Step 3: 3'-Phosphoadenylyl sulfate => Sulfite. Thioredoxin + 3'-Phosphoadenylyl sulfate <=> Thioredoxin disulfide + Sulfite + Adenosine 3',5'-bisphosphate (R02021, EC 1.8.4.8). Catalysed by phosphoadenosine phosphosulfate reductase: I308_101446 (91988304).
Step 4: Sulfite <=> Hydrogen sulfide. Hydrogen sulfide + 3 NADP+ + 3 H2O <=> Sulfite + 3 NADPH + 3 H+ (R00858, EC 1.8.1.2). Catalysed by sulfite reductase (NADPH) flavoprotein alpha-component: I308_104083 (91990939); sulfite reductase (NADPH) hemoprotein beta-component: I308_100145 (91987003).

Further reactions:
* O-Acetyl-L-serine + Hydrogen sulfide => L-Cysteine. O-Acetyl-L-serine + Hydrogen sulfide <=> L-Cysteine + Acetate (R00897, EC 2.5.1.47). Catalysed by cysteine synthase: I308_100098 (91986956), I308_105947 (91992802).
* 3'-Phosphoadenylyl sulfate => Adenylyl sulfate. 3'-Phosphoadenylyl sulfate + H2O <=> Adenylyl sulfate + Orthophosphate (R00508, EC 3.1.3.7). Catalysed by 3'(2'), 5'-bisphosphate nucleotidase: I308_102637 (91989493).
* O-Succinyl-L-homoserine + Hydrogen sulfide => Succinate + L-Homocysteine. O-Succinyl-L-homoserine + Hydrogen sulfide <=> L-Homocysteine + Succinate (R01288, EC 2.5.1.48). Catalysed by cystathionine gamma-synthase: I308_101788 (91988646).
* Hydrogen sulfide => S-Sulfanylglutathione. Hydrogen sulfide + Glutathione + Quinone <=> S-Sulfanylglutathione + Hydroquinone (R11929, EC 1.8.5.8). Catalysed by eukaryotic sulfide quinone oxidoreductase: I308_105317 (91992173).
* Thiosulfate => Sulfite. Thiosulfate + Cyanide ion <=> Sulfite + Thiocyanate (R01931, EC 2.8.1.1). Catalysed by thiosulfate/3-mercaptopyruvate sulfurtransferase: I308_100565 (91987423).
* L-Homoserine => O-Succinyl-L-homoserine. Succinyl-CoA + L-Homoserine <=> CoA + O-Succinyl-L-homoserine (R01777, EC 2.3.1.46). Catalysed by homoserine O-acetyltransferase/O-succinyltransferase: I308_100198 (91987056).

Modules complete in this genome:
* Assimilatory sulfate reduction, sulfate => H2S (M00176)
